ecModel_batch_improved (Yeast-Species-GEMs, ec_Tetrapisispora_phaffii_GEM): Reactions with no subsystem (part 1 of 19)
Organism: Tetrapisispora phaffii
3457 reactions and 612 genes.

1. 4-aminobenzoate synthase (r_0067), EC 4.1.3.38
   4-amino-4-deoxychorismate → 4-aminobenzoate + H+ + pyruvate  (cytoplasm)
   Genes: G8BNY8_TETPH

2. 4-aminobenzoate transport (r_1605)
   4-aminobenzoate [cytoplasm] → 4-aminobenzoate [extracellular]

3. 4-aminobenzoate transport (reversible) (r_1605_REV)
   4-aminobenzoate [extracellular] → 4-aminobenzoate [cytoplasm]

4. 4-aminobenzoate transport (r_1606)
   4-aminobenzoate [cytoplasm] → 4-aminobenzoate [mitochondrion]

5. 4-aminobenzoate transport (reversible) (r_1606_REV)
   4-aminobenzoate [mitochondrion] → 4-aminobenzoate [cytoplasm]

6. pyruvate transport (r_2034)
   H+ [cytoplasm] + pyruvate [cytoplasm] → H+ [mitochondrion] + pyruvate [mitochondrion]
   Genes: G8BTV7_TETPH and G8BX14_TETPH

7. D-lactate/pyruvate antiport (r_1138)
   (R)-lactate [cytoplasm] + pyruvate [mitochondrion] → (R)-lactate [mitochondrion] + pyruvate [cytoplasm]

8. D-lactate/pyruvate antiport (reversible) (r_1138_REV)
   (R)-lactate [mitochondrion] + pyruvate [cytoplasm] → (R)-lactate [cytoplasm] + pyruvate [mitochondrion]

9. D-lactate transport (r_1137)
   (R)-lactate [cytoplasm] + H+ [cytoplasm] → (R)-lactate [mitochondrion] + H+ [mitochondrion]

10. pyruvate:pyruvate acetaldehydetransferase (decarboxylating); (S)-2-acetolactate pyruvate-lyase (carboxylating) (r_4579), EC 2.2.1.6
   H+ + 2 pyruvate → CO2 + (2S)-2-acetolactate  (cytoplasm)
   Note: NOTES: metabolites observed in metabolomics data (PR #156)

11. (R)-2,3-dihydroxy-3-methylbutanoate:NADP+ oxidoreductase (isomerizing) (reversible) (r_4580_REV), EC 1.1.1.383, 1.1.1.86
   H+ + NADPH + (2S)-2-acetolactate → NADP(+) + (R)-2,3-dihydroxy-3-methylbutanoate  (cytoplasm)
   Note: NOTES: metabolites observed in metabolomics data (PR #156)

12. NADP(+) transport (r_1963)
   NADP(+) [cytoplasm] → NADP(+) [endoplasmic reticulum]

13. NADP(+) transport (reversible) (r_1963_REV)
   NADP(+) [endoplasmic reticulum] → NADP(+) [cytoplasm]

14. NADP(+) transport, cytoplasm-ER membrane (r_3530)
   NADP(+) [cytoplasm] → NADP(+) [endoplasmic reticulum membrane]

15. NADP(+) transport, cytoplasm-ER membrane (reversible) (r_3530_REV)
   NADP(+) [endoplasmic reticulum membrane] → NADP(+) [cytoplasm]

16. NADP(+) transport, cytoplasm-lipid particle (r_3584)
   NADP(+) [cytoplasm] → NADP(+) [lipid particle]

17. NADP(+) transport, cytoplasm-lipid particle (reversible) (r_3584_REV)
   NADP(+) [lipid particle] → NADP(+) [cytoplasm]

18. Benzil reductase ((S)-benzoin forming) IRC24 (EC 1.1.1.320) (Increased recombination centers protein 24) (r_4198)
   NADP(+) + (S)-benzoin → H+ + NADPH + benzil  (cytoplasm)
   Genes: G8C1E4_TETPH
   Note: NOTES: added after new annotation (PR #142)

19. Benzil reductase ((S)-benzoin forming) IRC24 (EC 1.1.1.320) (Increased recombination centers protein 24) (reversible) (r_4198_REV)
   H+ + NADPH + benzil → NADP(+) + (S)-benzoin  (cytoplasm)
   Genes: G8C1E4_TETPH
   Note: NOTES: added after new annotation (PR #142)

20. 4-Aminobutyraldehyde:NAD+ oxidoreductase (r_4292), EC 1.2.1.3
   4-aminobutanal + H2O + NADP(+) → gamma-aminobutyrate + 2 H+ + NADPH  (cytoplasm)
   Genes: G8BW49_TETPH or G8BVZ9_TETPH
   Note: NOTES: added after new annotation (PR #142)

21. 4-aminobutyrate transport (r_1608)
   gamma-aminobutyrate [cytoplasm] → gamma-aminobutyrate [mitochondrion]

22. 4-aminobutyrate transport (reversible) (r_1608_REV)
   gamma-aminobutyrate [mitochondrion] → gamma-aminobutyrate [cytoplasm]

23. Pyridoxine:NADP+ 4-oxidoreductase (r_4330), EC 1.1.1.65
   NADP(+) + pyridoxine → H+ + NADPH + pyridoxal  (cytoplasm)
   Genes: G8BSX4_TETPH
   Note: NOTES: added after new annotation (PR #142)

24. pyridoxal kinase (r_2025)
   ATP + pyridoxal → ADP + H+ + pyridoxal 5'-phosphate  (cytoplasm)
   Genes: G8C0N9_TETPH

25. D-ribose 5-phosphate,D-glyceraldehyde 3-phosphate pyridoxal 5-phosphate-lyase (glutamine-hydrolyzing) (reversible) (r_4211_REV), EC 4.3.3.6, 3.5.1.2
   H+ + 3 H2O + L-glutamate + phosphate + pyridoxal 5'-phosphate → glyceraldehyde 3-phosphate + L-glutamine + aldehydo-D-ribose 5-phosphate  (cytoplasm)
   Genes: G8BW70_TETPH
   Note: NOTES: added after new annotation (PR #142)

26. D-ribose 5-phosphate,D-glyceraldehyde 3-phosphate pyridoxal 5-phosphate-lyase (glutamine-hydrolyzing) (r_4211), EC 4.3.3.6, 3.5.1.2
   glyceraldehyde 3-phosphate + L-glutamine + aldehydo-D-ribose 5-phosphate → H+ + 3 H2O + L-glutamate + phosphate + pyridoxal 5'-phosphate  (cytoplasm)
   Genes: G8BW70_TETPH
   Note: NOTES: added after new annotation (PR #142)

27. aspartate-glutamate transporter (r_1118)
   L-aspartate [mitochondrion] + L-glutamate [cytoplasm] → L-aspartate [cytoplasm] + L-glutamate [mitochondrion]
   Genes: G8BSB8_TETPH

28. aspartate-glutamate transporter (r_1659)
   L-aspartate [cytoplasm] + L-glutamate [peroxisome] → L-aspartate [peroxisome] + L-glutamate [cytoplasm]

29. aspartate-glutamate transporter (reversible) (r_1659_REV)
   L-aspartate [peroxisome] + L-glutamate [cytoplasm] → L-aspartate [cytoplasm] + L-glutamate [peroxisome]

30. L-aspartate transport (reversible) (r_1190_REV)
   H+ [cytoplasm] + L-aspartate [cytoplasm] → H+ [extracellular] + L-aspartate [extracellular]
   Genes: G8BQI4_TETPH or G8BU77_TETPH or G8BMI1_TETPH or G8BNJ4_TETPH or G8BWD8_TETPH or G8BQ63_TETPH or G8C0I0_TETPH or G8BNR5_TETPH or G8C0T0_TETPH

31. L-aspartate transport (r_1190)
   H+ [extracellular] + L-aspartate [extracellular] → H+ [cytoplasm] + L-aspartate [cytoplasm]
   Genes: G8BQI4_TETPH or G8BU77_TETPH or G8BMI1_TETPH or G8BNJ4_TETPH or G8BWD8_TETPH or G8BQ63_TETPH or G8C0I0_TETPH or G8BNR5_TETPH or G8C0T0_TETPH

32. L-glutamate transport (r_1194)
   L-glutamate [cytoplasm] → L-glutamate [mitochondrion]
   Genes: G8BSB8_TETPH

33. L-glutamate transport (r_1890)
   L-glutamate [cytoplasm] → L-glutamate [nucleus]

34. L-glutamate transport (reversible) (r_1890_REV)
   L-glutamate [nucleus] → L-glutamate [cytoplasm]

35. 2-aminobutanoate:2-oxoglutarate aminotransferase (r_4355), EC 2.6.1.42
   2-oxobutanoate + L-glutamate → 2-oxoglutarate + 2-aminobutanoate  (cytoplasm)
   Note: NOTES: added after the Biolog update (PR #149); bigg:RE2034C;2-aminobutanoate_N Source

36. 2-oxoadipate and 2-oxoglutarate transport (r_1099)
   2-oxoadipic acid [mitochondrion] + 2-oxoglutarate [cytoplasm] → 2-oxoadipic acid [cytoplasm] + 2-oxoglutarate [mitochondrion]
   Genes: G8BVT5_TETPH

37. 2-oxoadipate and 2-oxoglutarate transport (reversible) (r_1099_REV)
   2-oxoadipic acid [cytoplasm] + 2-oxoglutarate [mitochondrion] → 2-oxoadipic acid [mitochondrion] + 2-oxoglutarate [cytoplasm]
   Genes: G8BVT5_TETPH

38. AKG transporter, mitochonrial (r_1112)
   2-oxoglutarate [cytoplasm] + citrate [mitochondrion] → 2-oxoglutarate [mitochondrion] + citrate [cytoplasm]
   Genes: G8BXE5_TETPH

39. oxoglutarate/malate exchange (r_2132)
   (S)-malate [cytoplasm] + 2-oxoglutarate [mitochondrion] → (S)-malate [mitochondrion] + 2-oxoglutarate [cytoplasm]
   Genes: G8BVT5_TETPH

40. citrate transport (r_1126)
   (S)-malate [mitochondrion] + citrate [cytoplasm] → (S)-malate [cytoplasm] + citrate [mitochondrion]
   Genes: G8BWA8_TETPH

41. citrate/malate antiport (r_1689)
   (S)-malate [cytoplasm] + citrate [peroxisome] → (S)-malate [peroxisome] + citrate [cytoplasm]

42. malate/oxaloacetate shuttle (r_1930)
   (S)-malate [peroxisome] + oxaloacetate [cytoplasm] → (S)-malate [cytoplasm] + oxaloacetate [peroxisome]

43. citrate transport (reversible) (r_1126_REV)
   (S)-malate [cytoplasm] + citrate [mitochondrion] → (S)-malate [mitochondrion] + citrate [cytoplasm]
   Genes: G8BWA8_TETPH

44. citrate transport (r_1127)
   citrate [cytoplasm] + phosphoenolpyruvate [mitochondrion] → citrate [mitochondrion] + phosphoenolpyruvate [cytoplasm]
   Genes: G8BWA8_TETPH

45. citrate transport (reversible) (r_1127_REV)
   citrate [mitochondrion] + phosphoenolpyruvate [cytoplasm] → citrate [cytoplasm] + phosphoenolpyruvate [mitochondrion]
   Genes: G8BWA8_TETPH

46. citrate transport (r_1128)
   citrate [cytoplasm] + isocitrate [mitochondrion] → citrate [mitochondrion] + isocitrate [cytoplasm]
   Genes: G8BWA8_TETPH

47. citrate transport (reversible) (r_1128_REV)
   citrate [mitochondrion] + isocitrate [cytoplasm] → citrate [cytoplasm] + isocitrate [mitochondrion]
   Genes: G8BWA8_TETPH

48. citrate/isocitrate antiport (r_1688)
   citrate [cytoplasm] + isocitrate [peroxisome] → citrate [peroxisome] + isocitrate [cytoplasm]

49. citrate/isocitrate antiport (reversible) (r_1688_REV)
   citrate [peroxisome] + isocitrate [cytoplasm] → citrate [cytoplasm] + isocitrate [peroxisome]

50. AKG transporter, mitochonrial (reversible) (r_1112_REV)
   2-oxoglutarate [mitochondrion] + citrate [cytoplasm] → 2-oxoglutarate [cytoplasm] + citrate [mitochondrion]
   Genes: G8BXE5_TETPH

51. 2-oxoglutarate transport (r_1587)
   2-oxoglutarate [cytoplasm] → 2-oxoglutarate [nucleus]

52. 2-oxoglutarate transport (reversible) (r_1587_REV)
   2-oxoglutarate [nucleus] → 2-oxoglutarate [cytoplasm]

53. AKG transporter, peroxisome (r_1647)
   2-oxoglutarate [cytoplasm] → 2-oxoglutarate [peroxisome]

54. AKG transporter, peroxisome (reversible) (r_1647_REV)
   2-oxoglutarate [peroxisome] → 2-oxoglutarate [cytoplasm]

55. alpha-ketoglutarate/malate transporter (r_1652)
   (S)-malate [extracellular] + 2-oxoglutarate [cytoplasm] → (S)-malate [cytoplasm] + 2-oxoglutarate [extracellular]

56. alpha-ketoglutarate/malate transporter (reversible) (r_1652_REV)
   (S)-malate [cytoplasm] + 2-oxoglutarate [extracellular] → (S)-malate [extracellular] + 2-oxoglutarate [cytoplasm]

57. L-malate transport (r_1901)
   (S)-malate [extracellular] → (S)-malate [cytoplasm]

58. L-malate transport (reversible) (r_1901_REV)
   (S)-malate [cytoplasm] → (S)-malate [extracellular]

59. malate/oxaloacetate shuttle (reversible) (r_1930_REV)
   (S)-malate [cytoplasm] + oxaloacetate [peroxisome] → (S)-malate [peroxisome] + oxaloacetate [cytoplasm]

60. citrate/malate antiport (reversible) (r_1689_REV)
   (S)-malate [peroxisome] + citrate [cytoplasm] → (S)-malate [cytoplasm] + citrate [peroxisome]

61. oxaloacetate transport (r_1239)
   H+ [cytoplasm] + oxaloacetate [cytoplasm] → H+ [mitochondrion] + oxaloacetate [mitochondrion]
   Genes: G8BW08_TETPH

62. oxaloacetate transport (r_1988)
   oxaloacetate [cytoplasm] → oxaloacetate [extracellular]

63. oxaloacetate transport (reversible) (r_1988_REV)
   oxaloacetate [extracellular] → oxaloacetate [cytoplasm]

64. 3-oxalomalate glyoxylate-lyase (oxaloacetate-forming) (reversible) (r_4410_REV), EC 4.1.3.13
   glyoxylate + oxaloacetate → 3-oxalomalate(3-)  (cytoplasm)
   Note: NOTES: added after the Biolog update (PR #149); rhea:22032;3-oxalomalate(3-)_C Source

65. 3-oxalomalate glyoxylate-lyase (oxaloacetate-forming) (r_4410), EC 4.1.3.13
   3-oxalomalate(3-) → glyoxylate + oxaloacetate  (cytoplasm)
   Note: NOTES: added after the Biolog update (PR #149); rhea:22032;3-oxalomalate(3-)_C Source

66. glyoxylate transport (r_1816)
   glyoxylate [cytoplasm] → glyoxylate [extracellular]
   Genes: G8BRT7_TETPH or G8BV32_TETPH

67. glyoxylate transport (reversible) (r_1816_REV)
   glyoxylate [extracellular] → glyoxylate [cytoplasm]
   Genes: G8BRT7_TETPH or G8BV32_TETPH

68. glyoxylate transport (r_1817)
   glyoxylate [cytoplasm] → glyoxylate [peroxisome]

69. glyoxylate transport (reversible) (r_1817_REV)
   glyoxylate [peroxisome] → glyoxylate [cytoplasm]

70. malate/beta-methylmalate synthase (r_4582), EC 2.3.3.-
   glyoxylate + H2O + propionyl-CoA → CoA + H+ + (2R,3S)-3-methylmalate  (cytoplasm)
   Note: NOTES: metabolites observed in metabolomics data (PR #156)

71. (2R,3S)-3-methylmalate:NAD+ oxidoreductase (r_4581), EC 1.1.1.-, 1.1.1.85
   NAD + (2R,3S)-3-methylmalate → 2-oxobutanoate + CO2 + NADH  (cytoplasm)
   Note: NOTES: metabolites observed in metabolomics data (PR #156)

72. 2-oxobutanoate transporter (r_1585)
   2-oxobutanoate [cytoplasm] → 2-oxobutanoate [mitochondrion]

73. 2-oxobutanoate transporter (reversible) (r_1585_REV)
   2-oxobutanoate [mitochondrion] → 2-oxobutanoate [cytoplasm]

74. O-Succinyl-L-homoserine succinate-lyase (deaminating; 2-oxobutanoate-forming) (reversible) (r_4274_REV), EC 2.5.1.48
   2-oxobutanoate + ammonium + H+ + succinate → H2O + O-succinyl-L-homoserine  (cytoplasm)
   Genes: G8BZR1_TETPH
   Note: NOTES: added after new annotation (PR #142)

75. O-Succinyl-L-homoserine succinate-lyase (deaminating; 2-oxobutanoate-forming) (r_4274), EC 2.5.1.48
   H2O + O-succinyl-L-homoserine → 2-oxobutanoate + ammonium + H+ + succinate  (cytoplasm)
   Genes: G8BZR1_TETPH
   Note: NOTES: added after new annotation (PR #142)

76. succinate-fumarate transport (r_1265)
   fumarate [mitochondrion] + succinate [cytoplasm] → fumarate [cytoplasm] + succinate [mitochondrion]
   Genes: G8BP77_TETPH

77. formate transport (reversible) (r_1796_REV)
   fumarate [cytoplasm] → fumarate [extracellular]

78. formate transport (r_1796)
   fumarate [extracellular] → fumarate [cytoplasm]

79. soluble fumarate reductase (arm) (arm_r_0455)
   FADH2 + fumarate → pmet_r_0455  (cytoplasm)
   Genes: G8C1J1_TETPH or G8BUN6_TETPH

80. soluble fumarate reductase (No1) (r_0455No1)
   4.2215e-07 prot_G8C1J1 + pmet_r_0455 → FAD + succinate  (cytoplasm)
   Genes: G8C1J1_TETPH

81. succinate transport (reversible) (r_2057_REV)
   succinate [cytoplasm] → succinate [extracellular]

82. succinate transport (r_2057)
   succinate [extracellular] → succinate [cytoplasm]

83. O4-succinyl-L-homoserine:hydrogen sulfide S-(3-amino-3-carboxypropyl)transferase; O-succinyl-L-homoserine succinate-lyase (adding hydrogen sulfide) (reversible) (r_4484_REV), EC 2.5.1.-, 2.5.1.48
   L-homocysteine + succinate → hydrogen sulfide + O-succinyl-L-homoserine  (cytoplasm)
   Genes: G8BZR1_TETPH
   Note: NOTES: added after the Biolog update (PR #149); rhea:27826;L-methionine_N Source

84. Hydrogen sulfide oxidation (r_4481)
   hydrogen sulfide + 2 oxygen → H+ + sulphate  (cytoplasm)
   Note: NOTES: added after the Biolog update (PR #149); general sulfur metabolism_S Source

85. Putative sulfate transporter YPR003C (r_4329)
   sulphate [cytoplasm] → sulphate [endoplasmic reticulum]
   Genes: G8BWX8_TETPH
   Note: NOTES: added after new annotation (PR #142)

86. Putative sulfate transporter YPR003C (reversible) (r_4329_REV)
   sulphate [endoplasmic reticulum] → sulphate [cytoplasm]
   Genes: G8BWX8_TETPH
   Note: NOTES: added after new annotation (PR #142)

87. ion pseudoreaction (r_4599)
   3.04e-05 iron(2+) + 0.00363 potassium + 0.00397 sodium + 0.02 sulphate + 0.00129 chloride + 0.00273 Mn(2+) + 0.000748 Zn(2+) + 0.000217 Ca(2+) + 0.00124254 Mg(2+) + 0.000659 Cu2(+) → ion  (cytoplasm)
   Note: NOTES:added for BiomassUpdate (PR #174)

88. biomass pseudoreaction (r_4041)
   55.3 ATP + 55.3 H2O + lipid + protein + carbohydrate + RNA + DNA + cofactor + ion → 55.3 ADP + biomass + 55.3 H+ + 55.3 phosphate  (cytoplasm)

89. O4-succinyl-L-homoserine:hydrogen sulfide S-(3-amino-3-carboxypropyl)transferase; O-succinyl-L-homoserine succinate-lyase (adding hydrogen sulfide) (r_4484), EC 2.5.1.-, 2.5.1.48
   hydrogen sulfide + O-succinyl-L-homoserine → L-homocysteine + succinate  (cytoplasm)
   Genes: G8BZR1_TETPH
   Note: NOTES: added after the Biolog update (PR #149); rhea:27826;L-methionine_N Source

90. soluble fumarate reductase (reversible) (arm) (arm_r_0455_REV)
   FAD + succinate → pmet_r_0455_REV  (cytoplasm)
   Genes: G8C1J1_TETPH or G8BUN6_TETPH

91. soluble fumarate reductase (reversible) (No1) (r_0455_REVNo1)
   4.2215e-07 prot_G8C1J1 + pmet_r_0455_REV → FADH2 + fumarate  (cytoplasm)
   Genes: G8C1J1_TETPH

92. fumarate reductase (FMN) (arm) (arm_r_1000)
   FMNH2 + fumarate → pmet_r_1000  (cytoplasm)
   Genes: G8C1J1_TETPH or G8BUN6_TETPH

93. fumarate reductase (FMN) (No1) (r_1000No1)
   4.2215e-07 prot_G8C1J1 + pmet_r_1000 → FMN + succinate  (cytoplasm)
   Genes: G8C1J1_TETPH

94. fumarate reductase (FMN) (reversible) (arm) (arm_r_1000_REV)
   FMN + succinate → pmet_r_1000_REV  (cytoplasm)
   Genes: G8C1J1_TETPH or G8BUN6_TETPH

95. fumarate reductase (FMN) (reversible) (No1) (r_1000_REVNo1)
   4.2215e-07 prot_G8C1J1 + pmet_r_1000_REV → FMNH2 + fumarate  (cytoplasm)
   Genes: G8C1J1_TETPH

96. FMNH2-dependent alkanesulfonate monooxygenase (r_4432), EC 1.14.14.5
   FMNH2 + oxygen + 2-hydroxyethane-1-sulfonate → FMN + glycolaldehyde + H+ + H2O + sulphite  (cytoplasm)
   Note: NOTES: added after the Biolog update (PR #149); rhea:29715;2-hydroxyethane-1-sulfonate_S Source

97. glycoaldehyde transport (r_1812)
   glycolaldehyde [cytoplasm] → glycolaldehyde [mitochondrion]

98. glycoaldehyde transport (reversible) (r_1812_REV)
   glycolaldehyde [mitochondrion] → glycolaldehyde [cytoplasm]

99. glycoaldehyde transport (reversible) (r_1813_REV)
   glycolaldehyde [cytoplasm] → glycolaldehyde [extracellular]

100. glycoaldehyde transport (r_1813)
   glycolaldehyde [extracellular] → glycolaldehyde [cytoplasm]

101. sulfite transport (r_1267)
   sulphite [cytoplasm] → sulphite [extracellular]
   Genes: G8BXQ3_TETPH

102. sulphite transport (r_4626)
   sulphite [cytoplasm] → sulphite [mitochondrion]
   Note: NOTES: added after Gapfilling (PR #185); MNXR104460

103. thiosulfate:cyanide sulfurtranserase (reversible) (r_4326_REV), EC 2.8.1.1, 2.8.1.-
   H+ + sulphite + thiocyanate → hydrogen cyanide + thiosulfate  (mitochondrion)
   Genes: G8BVN8_TETPH or G8BSF6_TETPH or G8BVG3_TETPH
   Note: NOTES: added after new annotation (PR #142)

104. thiosulfate:cyanide sulfurtranserase (r_4326), EC 2.8.1.1, 2.8.1.-
   hydrogen cyanide + thiosulfate → H+ + sulphite + thiocyanate  (mitochondrion)
   Genes: G8BVN8_TETPH or G8BSF6_TETPH or G8BVG3_TETPH
   Note: NOTES: added after new annotation (PR #142)

105. sulphite transport (reversible) (r_4626_REV)
   sulphite [mitochondrion] → sulphite [cytoplasm]
   Note: NOTES: added after Gapfilling (PR #185); MNXR104460

106. thiosulfate transport (reversible) (r_4625_REV)
   thiosulfate [mitochondrion] → thiosulfate [cytoplasm]
   Note: NOTES: added after Gapfilling (PR #185); MNXR104966

107. thiosulfate transport (r_4625)
   thiosulfate [cytoplasm] → thiosulfate [mitochondrion]
   Note: NOTES: added after Gapfilling (PR #185); MNXR104966

108. thiosulfate:ferricytochrome-c oxidoreductase (reversible) (r_4382_REV), EC 1.8.2.2
   2 ferrocytochrome c [mitochondrion] + 2 thiosulfate [cytoplasm] → 2 ferricytochrome c [mitochondrion] + tetrathionate [cytoplasm]
   Note: NOTES: added after the Biolog update (PR #149); R00029;tetrathionate_S Source

109. thiosulfate:ferricytochrome-c oxidoreductase (r_4382), EC 1.8.2.2
   2 ferricytochrome c [mitochondrion] + tetrathionate [cytoplasm] → 2 ferrocytochrome c [mitochondrion] + 2 thiosulfate [cytoplasm]
   Note: NOTES: added after the Biolog update (PR #149); R00029;tetrathionate_S Source

110. thiosulfate transport (reversible) (r_4462_REV)
   thiosulfate [cytoplasm] → thiosulfate [extracellular]
   Note: NOTES: added after the Biolog update (PR #149); rhea:32807;thiosulfate_S Source

111. thiosulfate transport (r_4462)
   thiosulfate [extracellular] → thiosulfate [cytoplasm]
   Note: NOTES: added after the Biolog update (PR #149); rhea:32807;thiosulfate_S Source

112. etrathionate transport via diffusion (reversible) (r_4383_REV)
   tetrathionate [cytoplasm] → tetrathionate [extracellular]
   Note: NOTES: added after the Biolog update (PR #149); bigg:TETtex;tetrathionate_S Source

113. etrathionate transport via diffusion (r_4383)
   tetrathionate [extracellular] → tetrathionate [cytoplasm]
   Note: NOTES: added after the Biolog update (PR #149); bigg:TETtex;tetrathionate_S Source

114. fumarate reductase (FMN) (reversible) (No2) (r_1000_REVNo2)
   4.2215e-07 prot_G8BUN6 + pmet_r_1000_REV → FMNH2 + fumarate  (cytoplasm)
   Genes: G8BUN6_TETPH

115. fumarate reductase (FMN) (No2) (r_1000No2)
   4.2215e-07 prot_G8BUN6 + pmet_r_1000 → FMN + succinate  (cytoplasm)
   Genes: G8BUN6_TETPH

116. soluble fumarate reductase (reversible) (No2) (r_0455_REVNo2)
   4.2215e-07 prot_G8BUN6 + pmet_r_0455_REV → FADH2 + fumarate  (cytoplasm)
   Genes: G8BUN6_TETPH

117. hydrogen sulfide transport (r_4622)
   hydrogen sulfide [cytoplasm] → hydrogen sulfide [mitochondrion]
   Note: NOTES: added after Gapfilling (PR #185); MNXR100494

118. O3-acetyl-L-serine:hydrogen-sulfide 2-amino-2-carboxyethyltransferase; O3-acetyl-L-serine acetate-lyase (adding hydrogen sulfide) (r_4249), EC 2.5.1.47
   O-acetyl-L-serine + hydrogen sulfide → acetate + L-cysteine  (mitochondrion)
   Genes: G8BUZ3_TETPH
   Note: NOTES: added after new annotation (PR #142)

119. O3-acetyl-L-serine:hydrogen-sulfide 2-amino-2-carboxyethyltransferase; O3-acetyl-L-serine acetate-lyase (adding hydrogen sulfide) (reversible) (r_4249_REV), EC 2.5.1.47
   acetate + L-cysteine → O-acetyl-L-serine + hydrogen sulfide  (mitochondrion)
   Genes: G8BUZ3_TETPH
   Note: NOTES: added after new annotation (PR #142)

120. O-acetyl-L-serine transport (reversible) (r_4621_REV)
   O-acetyl-L-serine [mitochondrion] → O-acetyl-L-serine [cytoplasm]
   Note: NOTES: added after Gapfilling (PR #185); MNXR95416

121. O-acetyl-L-serine transport (r_4621)
   O-acetyl-L-serine [cytoplasm] → O-acetyl-L-serine [mitochondrion]
   Note: NOTES: added after Gapfilling (PR #185); MNXR95416

122. hydrogen sulfide transport (reversible) (r_4622_REV)
   hydrogen sulfide [mitochondrion] → hydrogen sulfide [cytoplasm]
   Note: NOTES: added after Gapfilling (PR #185); MNXR100494

123. L-cysteine:sulfur-acceptor sulfurtransferase (r_4173), EC 2.8.1.7
   (sulfur carrier)-H + L-cysteine → L-alanine + (sulfur carrier)-SH  (mitochondrion)
   Genes: G8BPW3_TETPH
   Note: NOTES: added after new annotation (PR #142)

124. L-alanine transport (r_1874)
   L-alanine [mitochondrion] → L-alanine [cytoplasm]

125. 8-amino-7-oxononanoate synthase (r_0094)
   L-alanine + pimeloyl-CoA → 8-amino-7-oxononanoate + CO2 + CoA + 4 H+  (cytoplasm)

126. L-Alanine:2-oxoglutarate aminotransferase (r_4226), EC 2.6.1.2
   2-oxoglutarate + L-alanine → L-glutamate + pyruvate  (cytoplasm)
   Genes: G8BMY5_TETPH or G8BYF6_TETPH
   Note: NOTES: added after new annotation (PR #142)

127. L-glutamate transport (reversible) (r_1196_REV)
   H+ [cytoplasm] + L-glutamate [cytoplasm] → H+ [extracellular] + L-glutamate [extracellular]
   Genes: G8BQI4_TETPH or G8BU77_TETPH or G8BMI1_TETPH or G8BNJ4_TETPH or G8BWD8_TETPH or G8BQ63_TETPH or G8C0I0_TETPH or G8BNR5_TETPH or G8C0T0_TETPH

128. L-glutamate transport (r_1196)
   H+ [extracellular] + L-glutamate [extracellular] → H+ [cytoplasm] + L-glutamate [cytoplasm]
   Genes: G8BQI4_TETPH or G8BU77_TETPH or G8BMI1_TETPH or G8BNJ4_TETPH or G8BWD8_TETPH or G8BQ63_TETPH or G8C0I0_TETPH or G8BNR5_TETPH or G8C0T0_TETPH

129. D-ribulose 5-phosphate,D-glyceraldehyde 3-phosphate pyridoxal 5-phosphate-lyase (reversible) (r_4212_REV), EC 4.3.3.6, 3.5.1.2
   H+ + 3 H2O + L-glutamate + phosphate + pyridoxal 5'-phosphate → D-ribulose 5-phosphate + glyceraldehyde 3-phosphate + L-glutamine  (cytoplasm)
   Genes: G8BW69_TETPH
   Note: NOTES: added after new annotation (PR #142)

130. D-ribulose 5-phosphate,D-glyceraldehyde 3-phosphate pyridoxal 5-phosphate-lyase (r_4212), EC 4.3.3.6, 3.5.1.2
   D-ribulose 5-phosphate + glyceraldehyde 3-phosphate + L-glutamine → H+ + 3 H2O + L-glutamate + phosphate + pyridoxal 5'-phosphate  (cytoplasm)
   Genes: G8BW69_TETPH
   Note: NOTES: added after new annotation (PR #142)

131. L-Alanine:2-oxoglutarate aminotransferase (reversible) (r_4226_REV), EC 2.6.1.2
   L-glutamate + pyruvate → 2-oxoglutarate + L-alanine  (cytoplasm)
   Genes: G8BMY5_TETPH or G8BYF6_TETPH
   Note: NOTES: added after new annotation (PR #142)

132. beta-alanine:2-oxoglutarate aminotransferase (r_4572), EC 2.6.1.19, 2.6.1.55
   2-oxoglutarate + beta-alanine → L-glutamate + 3-oxopropanoate  (cytoplasm)
   Note: NOTES: metabolites observed in metabolomics data (PR #156)

133. beta-alanine:2-oxoglutarate aminotransferase (reversible) (r_4572_REV), EC 2.6.1.19, 2.6.1.55
   L-glutamate + 3-oxopropanoate → 2-oxoglutarate + beta-alanine  (cytoplasm)
   Note: NOTES: metabolites observed in metabolomics data (PR #156)

134. 2-oxoglutarate transport (reversible) (r_1588_REV)
   2-oxoglutarate [cytoplasm] → 2-oxoglutarate [extracellular]

135. 2-oxoglutarate transport (r_1588)
   2-oxoglutarate [extracellular] → 2-oxoglutarate [cytoplasm]

136. Monoamide of a dicarboxylic acid amidohydrolase (reversible) (r_4336_REV), EC 3.5.1.3
   2-oxoglutarate + ammonium → H2O + 2-Oxoglutaramate  (cytoplasm)
   Genes: G8BTQ1_TETPH or G8BYE3_TETPH
   Note: NOTES: added after new annotation (PR #142)

137. Monoamide of a dicarboxylic acid amidohydrolase (r_4336), EC 3.5.1.3
   H2O + 2-Oxoglutaramate → 2-oxoglutarate + ammonium  (cytoplasm)
   Genes: G8BTQ1_TETPH or G8BYE3_TETPH
   Note: NOTES: added after new annotation (PR #142)

138. 2-aminobutanoate:2-oxoglutarate aminotransferase (reversible) (r_4355_REV), EC 2.6.1.42
   2-oxoglutarate + 2-aminobutanoate → 2-oxobutanoate + L-glutamate  (cytoplasm)
   Note: NOTES: added after the Biolog update (PR #149); bigg:RE2034C;2-aminobutanoate_N Source

139. 2-keto-4-methylthiobutyrate transamination (arm) (arm_r_0026)
   4-methylthio-2-oxobutanoate + L-glutamate → pmet_r_0026  (cytoplasm)
   Genes: G8BQ96_TETPH or G8C1U1_TETPH or G8BQZ4_TETPH or G8BT02_TETPH

140. 2-keto-4-methylthiobutyrate transamination (No1) (r_0026No1)
   pmet_r_0026 + 2.584e-07 prot_G8BQ96 → 2-oxoglutarate + L-methionine  (cytoplasm)
   Genes: G8BQ96_TETPH

141. phosphoglycerate dehydrogenase (reversible) (r_4570_REV), EC 1.1.1.95
   2-oxoglutarate + H+ + NADH → NAD + 2-hydroxyglutarate  (cytoplasm)
   Note: NOTES: metabolites observed in metabolomics data (PR #156)

142. phosphoglycerate dehydrogenase (r_4570), EC 1.1.1.95
   NAD + 2-hydroxyglutarate → 2-oxoglutarate + H+ + NADH  (cytoplasm)
   Note: NOTES: metabolites observed in metabolomics data (PR #156)

143. seed:rxn00681 (r_4571)
   2-hydroxyglutarate → glyoxylate + 3 H+ + propionyl-CoA  (cytoplasm)
   Note: NOTES: metabolites observed in metabolomics data (PR #156)

144. Glycolate:NAD+ oxidoreductase (reversible) (r_4315_REV), EC 1.1.1.26
   glyoxylate + H+ + NADH → NAD + glycolate  (cytoplasm)
   Genes: G8BQ43_TETPH
   Note: NOTES: added after new annotation (PR #142)

145. Glycolate:NAD+ oxidoreductase (r_4315), EC 1.1.1.26
   NAD + glycolate → glyoxylate + H+ + NADH  (cytoplasm)
   Genes: G8BQ43_TETPH
   Note: NOTES: added after new annotation (PR #142)

146. seed:rxn00681 (reversible) (r_4571_REV)
   glyoxylate + 3 H+ + propionyl-CoA → 2-hydroxyglutarate  (cytoplasm)
   Note: NOTES: metabolites observed in metabolomics data (PR #156)

147. propionyl-CoA transport (r_4608)
   ATP [cytoplasm] + H2O [cytoplasm] + propionyl-CoA [cytoplasm] → ADP [mitochondrion] + H+ [mitochondrion] + phosphate [mitochondrion] + propionyl-CoA [mitochondrion]
   Note: NOTES: added after Gapfilling (PR #185); MNXR106312

148. L-methionine:thioredoxin-disulfide S-oxidoreductase (r_4186), EC 1.8.4.11
   H2O + L-methionine + TRX1 disulphide → TRX1 + L-methionine (S)-S-oxide  (cytoplasm)
   Genes: G8BTX1_TETPH
   Note: NOTES: added after new annotation (PR #142)

149. hydrogen peroxide reductase (thioredoxin) (r_0550), EC 1.11.1.15
   hydrogen peroxide + TRX1 → 2 H2O + TRX1 disulphide  (cytoplasm)
   Genes: G8BST0_TETPH and G8BWZ8_TETPH

150. oxidized thioredoxin transport (r_1991)
   TRX1 disulphide [cytoplasm] → TRX1 disulphide [peroxisome]

151. oxidized thioredoxin transport (reversible) (r_1991_REV)
   TRX1 disulphide [peroxisome] → TRX1 disulphide [cytoplasm]

152. L-methionine:oxidized-thioredoxin S-oxidoreductase (r_4202), EC 1.8.4.14
   H2O + L-methionine + TRX1 disulphide → TRX1 + L-Methionine S-oxide  (cytoplasm)
   Genes: G8BRM6_TETPH
   Note: NOTES: added after new annotation (PR #142)

153. ribonucleoside-triphosphate reductase (ATP) (r_0970)
   ATP + TRX1 → dATP + H2O + TRX1 disulphide  (cytoplasm)
   Genes: G8BWZ8_TETPH

154. dATP deamination (r_1723)
   dATP + H+ + H2O → ammonium + dITP  (cytoplasm)

155. Inosine triphosphate pyrophosphatase (ITPase) (Inosine triphosphatase) (EC 3.6.1.9) (Hydroxylaminopurine sensitivity protein 1) (Non-canonical purine NTP pyrophosphatase) (Non-standard purine NTP pyrophosphatase) (Nucleoside-triphosphate diphosphatase) (Nucleoside-triphosphate pyrophosphatase) (NTPase) (No1) (r_4266No1)
   dATP + H2O + 6.1866e-07 prot_G8C1G5 → dAMP + diphosphate + H+  (cytoplasm)
   Genes: G8C1G5_TETPH

156. DNA pseudoreaction (r_4050)
   0.0036 dAMP + 0.0024 dCMP + 0.0024 dGMP + 0.0036 dTMP → DNA  (cytoplasm)

157. deoxyadenylate kinase (No1) (r_1729No1)
   ATP + dAMP + 1.1111e-05 prot_G8BUJ0 → ADP + dADP  (cytoplasm)
   Genes: G8BUJ0_TETPH

158. dADP transport (r_1720)
   dADP [cytoplasm] → dADP [nucleus]

159. dADP transport (reversible) (r_1720_REV)
   dADP [nucleus] → dADP [cytoplasm]

160. dADP deamination (r_1725)
   dADP + H+ + H2O → ammonium + dIDP  (cytoplasm)

161. deoxyadenylate kinase (reversible) (No1) (r_1729_REVNo1)
   ADP + dADP + 3.5476e-07 prot_G8BUJ0 → ATP + dAMP  (cytoplasm)
   Genes: G8BUJ0_TETPH

162. Endopolyphosphatase (EC 3.6.1.10) (Deoxyadenosine triphosphate phosphohydrolase) (dATP phosphohydrolase) (EC 3.6.1.-) (Exopolyphosphatase) (EC 3.6.1.11) (Phosphate metabolism protein 5) (No1) (r_4335No1)
   dATP + H2O + 1.8057e-09 prot_G8BZ41 → dADP + H+ + phosphate  (cytoplasm)
   Genes: G8BZ41_TETPH

163. TRX1 disulphide transport (r_4612)
   TRX1 disulphide [cytoplasm] → TRX1 disulphide [nucleus]
   Note: NOTES: added after Gapfilling (PR #185); MNXR104921

164. TRX1 disulphide transport (reversible) (r_4612_REV)
   TRX1 disulphide [nucleus] → TRX1 disulphide [cytoplasm]
   Note: NOTES: added after Gapfilling (PR #185); MNXR104921

165. ribonucleoside-triphosphate reductase (CTP) (r_0971)
   CTP + TRX1 → dCTP + H2O + TRX1 disulphide  (cytoplasm)
   Genes: G8BWZ8_TETPH

166. ribonucleoside-triphosphate reductase (GTP) (r_0972)
   GTP + TRX1 → dGTP + H2O + TRX1 disulphide  (cytoplasm)
   Genes: G8BWZ8_TETPH

167. nucleoside-triphosphatase (dGTP) (r_1975)
   dGTP + H2O → dGDP + H+ + phosphate  (cytoplasm)

168. dGDP transport (r_1737)
   dGDP [cytoplasm] → dGDP [nucleus]

169. dGDP transport (reversible) (r_1737_REV)
   dGDP [nucleus] → dGDP [cytoplasm]

170. nucleoside-diphosphatase (dGDP) (r_1974)
   dGDP + H2O → dGMP + H+ + phosphate  (cytoplasm)

171. 2'-Deoxyguanosine 5'-triphosphate diphosphohydrolase (No1) (r_4267No1)
   dGTP + H2O + 6.1866e-07 prot_G8C1G5 → dGMP + diphosphate + H+  (cytoplasm)
   Genes: G8C1G5_TETPH

172. ribonucleoside-triphosphate reductase (UTP) (r_0973)
   UTP + TRX1 → dUTP + H2O + TRX1 disulphide  (cytoplasm)
   Genes: G8BWZ8_TETPH

173. reduced thioredoxin transport (r_2037)
   TRX1 [cytoplasm] → TRX1 [peroxisome]

174. reduced thioredoxin transport (reversible) (r_2037_REV)
   TRX1 [peroxisome] → TRX1 [cytoplasm]

175. L-methionine:thioredoxin-disulfide S-oxidoreductase (reversible) (r_4186_REV), EC 1.8.4.11
   TRX1 + L-methionine (S)-S-oxide → H2O + L-methionine + TRX1 disulphide  (cytoplasm)
   Genes: G8BTX1_TETPH
   Note: NOTES: added after new annotation (PR #142)

176. L-methionine transport, vacuoluar (r_4440)
   L-methionine [cytoplasm] → L-methionine [vacuole]
   Note: NOTES: added after the Biolog update (PR #149); L-methionine_N Source

177. L-methionine transport, vacuoluar (reversible) (r_4440_REV)
   L-methionine [vacuole] → L-methionine [cytoplasm]
   Note: NOTES: added after the Biolog update (PR #149); L-methionine_N Source

178. L-methionine transport (reversible) (r_1214_REV)
   H+ [cytoplasm] + L-methionine [cytoplasm] → H+ [extracellular] + L-methionine [extracellular]
   Genes: G8BQI1_TETPH or G8BQI4_TETPH or G8BU77_TETPH or G8BMI1_TETPH or G8BNJ4_TETPH or G8BUS2_TETPH or G8BWD8_TETPH or G8BQ63_TETPH or G8C0I0_TETPH or G8BNR5_TETPH

179. L-methionine transport (r_1214)
   H+ [extracellular] + L-methionine [extracellular] → H+ [cytoplasm] + L-methionine [cytoplasm]
   Genes: G8BQI1_TETPH or G8BQI4_TETPH or G8BU77_TETPH or G8BMI1_TETPH or G8BNJ4_TETPH or G8BUS2_TETPH or G8BWD8_TETPH or G8BQ63_TETPH or G8C0I0_TETPH or G8BNR5_TETPH

180. N-Acyl-Aliphatic-L-Amino Acid Amidohydrolase (reversible) (r_4397_REV), EC 3.5.1.14
   acetate + L-methionine → H2O + N(alpha)-acetyl-L-methionine  (cytoplasm)
   Note: NOTES: added after the Biolog update (PR #149); bigg:RE2640C;N(alpha)-acetyl-L-methionine_S Source

181. N-Acyl-Aliphatic-L-Amino Acid Amidohydrolase (r_4397), EC 3.5.1.14
   H2O + N(alpha)-acetyl-L-methionine → acetate + L-methionine  (cytoplasm)
   Note: NOTES: added after the Biolog update (PR #149); bigg:RE2640C;N(alpha)-acetyl-L-methionine_S Source

182. acetate transport (r_1106)
   acetate [cytoplasm] → acetate [extracellular]
   Genes: G8BPX8_TETPH

183. acetate transport (reversible) (r_1106_REV)
   acetate [extracellular] → acetate [cytoplasm]
   Genes: G8BPX8_TETPH

184. acetate transport (r_1635)
   acetate [cytoplasm] → acetate [nucleus]

185. acetate transport (reversible) (r_1635_REV)
   acetate [nucleus] → acetate [cytoplasm]

186. Carboxylic ester hydrolases (r_4569), EC 3.1.1.-, 3.1.1.2
   acetate + H+ + Hydroquinone → H2O + 4-hydroxyphenyl acetate  (cytoplasm)
   Note: NOTES: metabolites observed in metabolomics data (PR #156)

187. acetate transport (r_4602)
   acetate [cytoplasm] → acetate [endoplasmic reticulum]
   Note: NOTES: added after Gapfilling (PR #185); MNXR95431

188. acetate transport (reversible) (r_4602_REV)
   acetate [endoplasmic reticulum] → acetate [cytoplasm]
   Note: NOTES: added after Gapfilling (PR #185); MNXR95431

189. N-Acetylmethionine transport via proton symport (reversible) (r_4427_REV)
   H+ [cytoplasm] + N(alpha)-acetyl-L-methionine [cytoplasm] → H+ [extracellular] + N(alpha)-acetyl-L-methionine [extracellular]
   Note: NOTES: added after the Biolog update (PR #149); seed:rxn12570;N(alpha)-acetyl-L-methionine_S Source

190. N-Acetylmethionine transport via proton symport (r_4427)
   H+ [extracellular] + N(alpha)-acetyl-L-methionine [extracellular] → H+ [cytoplasm] + N(alpha)-acetyl-L-methionine [cytoplasm]
   Note: NOTES: added after the Biolog update (PR #149); seed:rxn12570;N(alpha)-acetyl-L-methionine_S Source

191. Methionine aminopeptidase 2 (MAP 2) (MetAP 2) (EC 3.4.11.18) (Peptidase M) (reversible) (arm) (arm_r_4156_REV)
   L-methionine + L-alanine → pmet_r_4156_REV  (vacuole)
   Genes: G8BZ71_TETPH or G8BRL2_TETPH

192. Methionine aminopeptidase 2 (MAP 2) (MetAP 2) (EC 3.4.11.18) (Peptidase M) (reversible) (No1) (r_4156_REVNo1)
   1.177e-05 prot_G8BZ71 [cytoplasm] + pmet_r_4156_REV [vacuole] → H2O [vacuole] + Met-Ala [vacuole]
   Genes: G8BZ71_TETPH

193. Met-Ala transport via proton symport (cytosol to vacuole) (reversible) (r_4449_REV)
   H+ [vacuole] + Met-Ala [vacuole] → H+ [cytoplasm] + Met-Ala [cytoplasm]
   Note: NOTES: added after the Biolog update (PR #149); Met-Ala_N Source

194. Met-Ala transport via proton symport (cytosol to vacuole) (r_4449)
   H+ [cytoplasm] + Met-Ala [cytoplasm] → H+ [vacuole] + Met-Ala [vacuole]
   Note: NOTES: added after the Biolog update (PR #149); Met-Ala_N Source

195. Methionine aminopeptidase 2 (MAP 2) (MetAP 2) (EC 3.4.11.18) (Peptidase M) (arm) (arm_r_4156)
   H2O + Met-Ala → pmet_r_4156  (vacuole)
   Genes: G8BZ71_TETPH or G8BRL2_TETPH

196. Methionine aminopeptidase 2 (MAP 2) (MetAP 2) (EC 3.4.11.18) (Peptidase M) (No1) (r_4156No1)
   pmet_r_4156 [vacuole] + 1.177e-05 prot_G8BZ71 [cytoplasm] → L-methionine [vacuole] + L-alanine [vacuole]
   Genes: G8BZ71_TETPH

197. Vacuolar aminopeptidase 1 (EC 3.4.11.22) (Aminopeptidase yscI) (Leucine aminopeptidase IV) (LAPIV) (Lysosomal aminopeptidase III) (Polypeptidase) (Vacuolar aminopeptidase I) (reversible) (r_4203_REV)
   L-alanine + L-glycine → H2O + Ala-Gly  (vacuole)
   Genes: G8BW81_TETPH
   Note: NOTES: added after new annotation (PR #142)

198. Vacuolar aminopeptidase 1 (EC 3.4.11.22) (Aminopeptidase yscI) (Leucine aminopeptidase IV) (LAPIV) (Lysosomal aminopeptidase III) (Polypeptidase) (Vacuolar aminopeptidase I) (r_4203)
   H2O + Ala-Gly → L-alanine + L-glycine  (vacuole)
   Genes: G8BW81_TETPH
   Note: NOTES: added after new annotation (PR #142)

199. Vacuolar aminopeptidase 1 (EC 3.4.11.22) (Aminopeptidase yscI) (Leucine aminopeptidase IV) (LAPIV) (Lysosomal aminopeptidase III) (Polypeptidase) (Vacuolar aminopeptidase I) (reversible) (r_4204_REV)
   L-leucine + L-alanine → H2O + Ala-Leu  (vacuole)
   Genes: G8BW81_TETPH
   Note: NOTES: added after new annotation (PR #142)

200. Vacuolar aminopeptidase 1 (EC 3.4.11.22) (Aminopeptidase yscI) (Leucine aminopeptidase IV) (LAPIV) (Lysosomal aminopeptidase III) (Polypeptidase) (Vacuolar aminopeptidase I) (r_4204)
   H2O + Ala-Leu → L-leucine + L-alanine  (vacuole)
   Genes: G8BW81_TETPH
   Note: NOTES: added after new annotation (PR #142)

201. L-alanine transport in via proton symport (reversible) (r_4482_REV)
   H+ [vacuole] + L-alanine [vacuole] → H+ [cytoplasm] + L-alanine [cytoplasm]
   Note: NOTES: added after the Biolog update (PR #149); rhea:29443;L-alanine_N Source

202. L-alanine transport in via proton symport (r_4482)
   H+ [cytoplasm] + L-alanine [cytoplasm] → H+ [vacuole] + L-alanine [vacuole]
   Note: NOTES: added after the Biolog update (PR #149); rhea:29443;L-alanine_N Source

203. L-alanine transport (reversible) (r_1183_REV)
   H+ [cytoplasm] + L-alanine [cytoplasm] → H+ [extracellular] + L-alanine [extracellular]
   Genes: G8BQI4_TETPH or G8BU77_TETPH or G8BMI1_TETPH or G8BNJ4_TETPH or G8BWD8_TETPH or G8BQ63_TETPH or G8C0I0_TETPH or G8BWN7_TETPH or G8BNR5_TETPH or G8C0T0_TETPH

204. L-alanine transport (r_1183)
   H+ [extracellular] + L-alanine [extracellular] → H+ [cytoplasm] + L-alanine [cytoplasm]
   Genes: G8BQI4_TETPH or G8BU77_TETPH or G8BMI1_TETPH or G8BNJ4_TETPH or G8BWD8_TETPH or G8BQ63_TETPH or G8C0I0_TETPH or G8BWN7_TETPH or G8BNR5_TETPH or G8C0T0_TETPH

205. Ala-Leu transport via proton symport (cytosol to vacuole) (reversible) (r_4472_REV)
   H+ [vacuole] + Ala-Leu [vacuole] → H+ [cytoplasm] + Ala-Leu [cytoplasm]
   Note: NOTES: added after the Biolog update (PR #149); Ala-Leu_N Source